Pathway: Non-homologous end-joining - Brachybacterium vulturis
KEGG pathway brz03450
Organism: Brachybacterium vulturis (Prokaryotes > Bacteria > Actinomycetota > Brachybacterium)
Derived from the reference map by orthology, which does not show that the pathway is active here.
Only part of this genome's gene assignments is listed here.
Class: Genetic Information Processing > Replication and repair

[Genes]
  CFK38_15900: ATP-dependent DNA ligase [K01971; EC 6.5.1.1]
  CFK38_15915: Ku protein [K10979]
